Solute transport > carrier-mediated transport > ZIP family > metal cation transporter (ZIP)
Chenopodium quinoa, MapMan bin assignment (PLAZA 5.0)

Identifier: 24.2.11.1
Parent bin: Solute transport > carrier-mediated transport > ZIP family

Genes assigned to this bin (26):
- AUR62007447
- AUR62010663
- AUR62011676
- AUR62011782
- AUR62016496
- AUR62016499
- AUR62016502
- AUR62017072
- AUR62017304
- AUR62020020
- AUR62021038
- AUR62024630
- AUR62027287
- AUR62036424
- AUR62041049
- LOC110688382 (zinc transporter 1-like)
- LOC110693611 (zinc transporter 7-like)
- LOC110698797 (zinc transporter 1-like)
- LOC110698799 (zinc transporter 5-like)
- LOC110698857 (zinc transporter 5-like)
- LOC110703134 (zinc transporter 8-like)
- LOC110703386 (zinc transporter 1-like)
- LOC110706726 (probable zinc transporter 10)
- LOC110706727 (zinc transporter 7-like)
- LOC110711554 (fe(2+) transport protein 1-like)
- LOC110722406 (zinc transporter 1-like)
